Ubiquinone and other terpenoid-quinone biosynthesis - Hymenobacter busanensis
KEGG pathway hbn00130
Organism: Hymenobacter busanensis (Prokaryotes > Bacteria > Bacteroidota > Hymenobacter)
Derived from the reference map by orthology, which does not show that the pathway is active here.
Only part of this genome's gene assignments is listed here.
Class: Metabolism > Metabolism of cofactors and vitamins

Reactions
- Isochorismate => 2-Succinyl-5-enolpyruvyl-6-hydroxy-3-cyclohexene-1-carboxylate. Isochorismate + 2-Oxoglutarate <=> 2-Succinyl-5-enolpyruvyl-6-hydroxy-3-cyclohexene-1-carboxylate + CO2 (R08165, EC 2.2.1.9). Catalysed by 2-succinyl-5-enolpyruvyl-6-hydroxy-3-cyclohexene-1-carboxylate synthase: menD (GUY19_20470).
- 2-Succinylbenzoyl-CoA <=> 1,4-Dihydroxy-2-naphthoyl-CoA. 2-Succinylbenzoyl-CoA <=> 1,4-Dihydroxy-2-naphthoyl-CoA + H2O (R07263, EC 4.1.3.36). Catalysed by naphthoate synthase: menB (GUY19_20465).
- 1,4-Dihydroxy-2-naphthoyl-CoA => 1,4-Dihydroxy-2-naphthoate. 1,4-Dihydroxy-2-naphthoyl-CoA + H2O <=> 1,4-Dihydroxy-2-naphthoate + CoA (R07262, EC 3.1.2.28). Catalysed by 1,4-dihydroxy-2-naphthoyl-CoA hydrolase: GUY19_20480.
- 2-Methoxy-6-all-trans-polyprenyl-1,4-benzoquinol => 5-Methoxy-2-methyl-3-(all-trans-polyprenyl)benzene-1,4-diol. S-Adenosyl-L-methionine + 2-Methoxy-6-all-trans-polyprenyl-1,4-benzoquinol <=> S-Adenosyl-L-homocysteine + 5-Methoxy-2-methyl-3-(all-trans-polyprenyl)benzene-1,4-diol (R09737, EC 2.1.1.201). Catalysed by demethylmenaquinone methyltransferase / 2-methoxy-6-polyprenyl-1,4-benzoquinol methylase: ubiE (GUY19_04525).
- Demethylmenaquinol => Menaquinol. Demethylmenaquinol + S-Adenosyl-L-methionine <=> Menaquinol + S-Adenosyl-L-homocysteine (R09736, EC 2.1.1.163). Catalysed by demethylmenaquinone methyltransferase / 2-methoxy-6-polyprenyl-1,4-benzoquinol methylase: ubiE.
- 3-(4-Hydroxyphenyl)pyruvate => Homogentisate. 3-(4-Hydroxyphenyl)pyruvate + Oxygen <=> Homogentisate + CO2 (R02521, EC 1.13.11.27). Catalysed by 4-hydroxyphenylpyruvate dioxygenase: hppD (GUY19_00325).
- 2-Polyprenyl-6-methoxy-1,4-benzoquinone + S-Adenosyl-L-methionine <=> 2-Polyprenyl-3-methyl-6-methoxy-1,4-benzoquinone + S-Adenosyl-L-homocysteine (R08774). Catalysed by demethylmenaquinone methyltransferase / 2-methoxy-6-polyprenyl-1,4-benzoquinol methylase: ubiE.
